Pyridoxal 5'-phosphate biosynthesis in Kitasatospora griseola

Class: Cofactor biosynthesis. Proteins placed by automatic annotation (unreviewed entries).

Member: pyridoxal 5'-phosphate synthase (glutamine hydrolyzing) (EC 4.3.3.6). Genes: pdxS (TR51_05950, A0A0D0P5Q5)
  aldehydo-D-ribose 5-phosphate + D-glyceraldehyde 3-phosphate + L-glutamine = pyridoxal 5'-phosphate + L-glutamate + phosphate + 3 H2O + H(+) [RHEA:31507]
Member: pyridoxal 5'-phosphate synthase (glutamine hydrolyzing) (EC 4.3.3.6); glutaminase (EC 3.5.1.2). Genes: pdxT (TR51_05945, A0A0D0NF88)
  aldehydo-D-ribose 5-phosphate + D-glyceraldehyde 3-phosphate + L-glutamine = pyridoxal 5'-phosphate + L-glutamate + phosphate + 3 H2O + H(+) [RHEA:31507]
  L-glutamine + H2O = L-glutamate + NH4(+) [RHEA:15889]
